L-tryptophan biosynthesis in Nocardioides seonyuensis

Class: Amino-acid biosynthesis. Proteins placed by automatic annotation (unreviewed entries).

Sub-pathway: L-tryptophan from chorismate
Step 2 of 5: anthranilate phosphoribosyltransferase (EC 2.4.2.18). Genes: trpD (EXE58_00480, A0A4P7IAQ4)
  N-(5-phospho-beta-D-ribosyl)anthranilate + diphosphate = 5-phospho-alpha-D-ribose 1-diphosphate + anthranilate [RHEA:11768]
Step 4 of 5: indole-3-glycerol-phosphate synthase (EC 4.1.1.48). Genes: trpC (EXE58_16290, A0A4P7IL99)
  1-(2-carboxyphenylamino)-1-deoxy-D-ribulose 5-phosphate + H(+) = (1S,2R)-1-C-(indol-3-yl)glycerol 3-phosphate + CO2 + H2O [RHEA:23476]
Step 5 of 5: tryptophan synthase (EC 4.2.1.20). Genes: trpA (EXE58_16300, A0A4P7IJB2), trpB (EXE58_16295, A0A4V1BMM1)
  (1S,2R)-1-C-(indol-3-yl)glycerol 3-phosphate + L-serine = D-glyceraldehyde 3-phosphate + L-tryptophan + H2O [RHEA:10532]
